One subsystem of EMBL GEMs Microbacteriaceae bacterium Alg239 V181, a genome-scale metabolic model of Microbacteriaceae bacterium Alg239 V181: 6 reactions and 3 genes.
The model file names no subsystems; reactions are grouped by the subsystem or pathway that their identifiers have in BiGG, VMH, KEGG or MetaCyc, so a group may be only a fragment of its pathway.

reaction | equation | compartment | EC | gene rule | PMID
Mevalonate kinase  atp | ATP + R Mevalonate -> ADP + H+ + R 5 Phosphomevalonate | cytosol | 2.7.1.36 | WP_083336383.1 | -
Phosphomevalonate kinase | ATP + R 5 Phosphomevalonate -> ADP + R 5 Diphosphomevalonate | cytosol | 2.7.4.2 | WP_083336382.1 | -
Diphosphomevalonate decarboxylase | ATP + R 5 Diphosphomevalonate -> ADP + CO2 + Isopentenyl diphosphate + Phosphate | cytosol | 4.1.1.33 | WP_071043493.1 | -
Mevalonate kinase  ctp | CTP + R Mevalonate -> CDP + H+ + R 5 Phosphomevalonate | cytosol | 2.7.1.36 | WP_083336383.1 | -
Mevalonate kinase  gtp | GTP + R Mevalonate -> GDP + H+ + R 5 Phosphomevalonate | cytosol | 2.7.1.36 | WP_083336383.1 | -
Mevalonate kinase  utp | UTP + R Mevalonate -> H+ + UDP + R 5 Phosphomevalonate | cytosol | 2.7.1.36 | WP_083336383.1 | -

Subsystem: Sterol Biosynthesis